linoleate biosynthesis I (plants)

Organism: Calotropis gigantea
Source: CgiganteaCyc enzyme list, placed on PMN pathways by enzyme name (computationally predicted pathway/genome database)

Reaction steps:
1. oleoyl-CoA + a glycerolipid <=> a [glycerolipid]-oleate + coenzyme A (EC 2.3.1.23; RXN-9670)
   no enzyme is linked to this step in the database
2. a [glycerolipid]-oleate + 2 reduced ferredoxin [iron-sulfur] cluster + dioxygen + 2 H+ => a [glycerolipid]-linoleate + 2 oxidized ferredoxin [iron-sulfur] cluster + 2 H2O (EC 1.14.19.23; RXN-16036)
   no enzyme is linked to this step in the database
3. a [glycerolipid]-oleate + 2 ferrocytochrome b5 + dioxygen + 2 H+ => a [glycerolipid]-linoleate + 2 ferricytochrome b5 + 2 H2O (EC 1.14.19.22; RXN-9669)
   enzyme: oleoyl-lipid 12-desaturase, encoded by CAL_G013661, CAL_G004351, CAL_G000608
   follows step 1
4. a [glycerolipid]-linoleate + coenzyme A => linoleoyl-CoA + a glycerolipid (EC 2.3.1.23; RXN-16045)
   no enzyme is linked to this step in the database
   follows step 2

Genes (3): CAL_G013661, CAL_G004351, CAL_G000608

Identifier: PWY-5995
Pathway class: Linoleate Biosynthesis
Linked pathways: oleoyl-CoA -> oleate biosynthesis I (plants); a [glycerolipid]-linoleate -> α-linolenate biosynthesis I (plants and red algae)
Evidence in the reference record: curator inference

Summary (from the reference record of this pathway):
Linoleate (18:2) is a polyunsaturated fatty acid that is abundant in many vegetable oils, especially safflower and sunflower oils. It is an essential dietary requirement for all mammals that lack the delta12 desaturase that produces it. Linolenate (18:3), a further desaturated form from linoleate is the precursor of plant hormone jasmonic acids. Linoleate is derived from oleate (18:1). The second double bound was inserted after oleate is attached to lipids (see glycolipid desaturation, phospholipid desaturation). As depicted here, free oleate after released from oleoyl-[acp], is activated as oleoyl-CoA. Oleoyl-CoA is then incorporated into lipids and is further desaturated to linoleoyl groups.
